Pathway: Cobalamin transport and metabolism - Dietzia psychralcaliphila
KEGG pathway dpc04980
Organism: Dietzia psychralcaliphila (Prokaryotes > Bacteria > Actinomycetota > Dietzia)
Projected from a reference pathway through KEGG orthologs, so not all of it need apply to this organism.
Class: Organismal Systems > Digestive system

Interactions and regulation (reference wiring, genes placed by orthology):
- Key: -> activation, -| inhibition, => induced expression, =| repressed expression, --- binding, -+- dissociation, ..> indirect effect, -/- lost interaction, ... state change.
- A6048_03800 [MMAB] -> Cob(II)alamin (binding/association)
- Cobamide coenzyme -> A6048_08300 [MUT]/A6048_08305 [MUT]
- Cobamide coenzyme --- A6048_08295 [MMAA]
- A6048_08295 [MMAA] --- A6048_08300 [MUT]/A6048_08305 [MUT]

Genes:
- A6048_03800: cob(I)yrinic acid a c-diamide adenosyltransferase [K00798; EC 2.5.1.17]
- A6048_08295: ATPase/protein kinase [K07588; EC 3.6.5.-]
- A6048_08300: methylmalonyl-CoA mutase [K01847; EC 5.4.99.2]
- A6048_08305: methylmalonyl-CoA mutase [K01847; EC 5.4.99.2]
- A6048_08190: methionine synthase [K00548; EC 2.1.1.13]
